Pantothenate and CoA biosynthesis - Nordella sp. HKS 07
KEGG pathway noh00770
Organism: Nordella sp. HKS 07 (Prokaryotes > Bacteria > Alphaproteobacteria > Nordella)
Derived from the reference map by orthology, which does not show that the pathway is active here.
Class: Metabolism > Metabolism of cofactors and vitamins

Coenzyme A biosynthesis, pantothenate => CoA (module M00120, complete in this genome)
1. Pantothenate => D-4'-Phosphopantothenate. ATP + Pantothenate <=> ADP + D-4'-Phosphopantothenate (R03018, EC 2.7.1.33). Catalysed by type I pantothenate kinase: G5V57_11115.
2. D-4'-Phosphopantothenate => (R)-4'-Phosphopantothenoyl-L-cysteine. CTP + D-4'-Phosphopantothenate + L-Cysteine <=> CMP + Diphosphate + (R)-4'-Phosphopantothenoyl-L-cysteine (R04231, EC 6.3.2.5). Catalysed by phosphopantothenoylcysteine decarboxylase / phosphopantothenate---cysteine ligase: coaBC (G5V57_13910).
3. (R)-4'-Phosphopantothenoyl-L-cysteine => Pantetheine 4'-phosphate. (R)-4'-Phosphopantothenoyl-L-cysteine <=> Pantetheine 4'-phosphate + CO2 (R03269, EC 4.1.1.36). Catalysed by phosphopantothenoylcysteine decarboxylase / phosphopantothenate---cysteine ligase: coaBC.
4. Pantetheine 4'-phosphate <=> Dephospho-CoA. ATP + Pantetheine 4'-phosphate <=> Diphosphate + Dephospho-CoA (R03035, EC 2.7.7.3). Catalysed by pantetheine-phosphate adenylyltransferase: coaD (G5V57_29240).
5. Dephospho-CoA => CoA. ATP + Dephospho-CoA <=> ADP + CoA (R00130, EC 2.7.1.24). Catalysed by dephospho-CoA kinase: G5V57_11025.

Pyrimidine degradation, uracil => beta-alanine, thymine => 3-aminoisobutanoate (module M00046, complete in this genome)
1. Uracil <=> 5,6-Dihydrouracil. 5,6-Dihydrouracil + NAD+ <=> Uracil + NADH + H+ (R00977, EC 1.3.1.1). Catalysed by dihydropyrimidine dehydrogenase (NAD+) subunit PreT: G5V57_07660; dihydropyrimidine dehydrogenase (NAD+) subunit PreA: preA (G5V57_07655).
2. 5,6-Dihydrouracil => 3-Ureidopropionate. 5,6-Dihydrouracil + H2O <=> 3-Ureidopropionate (R02269, EC 3.5.2.2). Catalysed by dihydropyrimidinase: hydA (G5V57_07365).
3. 3-Ureidopropionate => beta-Alanine. 3-Ureidopropionate + H2O <=> beta-Alanine + CO2 + Ammonia (R00905, EC 3.5.1.6). Catalysed by beta-ureidopropionase / N-carbamoyl-L-amino-acid hydrolase: G5V57_07335, G5V57_15835, G5V57_16090.
4. New starting compound: Thymine => (R)-5,6-Dihydrothymine. (R)-5,6-Dihydrothymine + NAD+ <=> Thymine + NADH + H+ (R11026, EC 1.3.1.1). Catalysed by dihydropyrimidine dehydrogenase (NAD+) subunit PreT: G5V57_07660; dihydropyrimidine dehydrogenase (NAD+) subunit PreA: preA.
5. (R)-5,6-Dihydrothymine => (R)-3-Ureidoisobutyrate. (R)-5,6-Dihydrothymine + H2O <=> (R)-3-Ureidoisobutyrate (R03055, EC 3.5.2.2). Catalysed by dihydropyrimidinase: hydA.
6. (R)-3-Ureidoisobutyrate => (R)-3-Amino-2-methylpropanoate. (R)-3-Ureidoisobutyrate + H2O <=> (R)-3-Amino-2-methylpropanoate + CO2 + Ammonia (R04666, EC 3.5.1.6). Catalysed by beta-ureidopropionase / N-carbamoyl-L-amino-acid hydrolase: G5V57_07335, G5V57_15835, G5V57_16090.

Pantothenate biosynthesis, valine/L-aspartate => pantothenate (module M00119, partly present)
1. L-Valine <=> 3-Methyl-2-oxobutanoic acid. L-Valine + 2-Oxoglutarate <=> 3-Methyl-2-oxobutanoic acid + L-Glutamate (R01214, EC 2.6.1.42). Catalysed by branched-chain amino acid aminotransferase: G5V57_01175, G5V57_02310, G5V57_16940.
2. 3-Methyl-2-oxobutanoic acid => 2-Dehydropantoate. 5,10-Methylenetetrahydrofolate + 3-Methyl-2-oxobutanoic acid + H2O <=> Tetrahydrofolate + 2-Dehydropantoate (R01226, EC 2.1.2.11). Catalysed by 3-methyl-2-oxobutanoate hydroxymethyltransferase: panB (G5V57_24560).
3. 2-Dehydropantoate <=> (R)-Pantoate. (R)-Pantoate + NADP+ <=> 2-Dehydropantoate + NADPH + H+ (R02472, EC 1.1.1.169). Catalysed by 2-dehydropantoate 2-reductase: G5V57_12450, G5V57_21585.
4. New starting compound: L-Aspartate => beta-Alanine. Reaction R00489. No gene is listed for this step.
5. (R)-Pantoate + beta-Alanine => Pantothenate. ATP + (R)-Pantoate + beta-Alanine <=> AMP + Diphosphate + Pantothenate (R02473, EC 6.3.2.1). Catalysed by pantoate--beta-alanine ligase: G5V57_28405.

Further reactions
* 3-Aminopropanal => beta-Alanine. 3-Aminopropanal + NAD+ + H2O <=> beta-Alanine + NADH + H+ (R00904, EC 1.2.1.3). Catalysed by aldehyde dehydrogenase (NAD+): G5V57_13585.
* Pantetheine 4'-phosphate <=> Dephospho-CoA. Dephospho-CoA + H2O <=> Pantetheine 4'-phosphate + AMP (R03036, EC 3.6.1.9). Catalysed by nucleoside triphosphate diphosphatase: mazG (G5V57_28530).
* CoA + Apo-[acyl-carrier protein] => Acyl-carrier protein + Adenosine 3',5'-bisphosphate. CoA + Apo-[acyl-carrier protein] <=> Adenosine 3',5'-bisphosphate + Acyl-carrier protein (R01625, EC 2.7.8.7). Catalysed by holo-[acyl-carrier protein] synthase: G5V57_27775.
* Pyruvate => (S)-2-Acetolactate. (S)-2-Acetolactate + CO2 <=> 2 Pyruvate (R00226, EC 2.2.1.6). Catalysed by acetolactate synthase I/II/III large subunit: G5V57_00195, G5V57_09715, G5V57_16715, G5V57_30965, G5V57_31770; acetolactate synthase I/III small subunit: ilvN (G5V57_31765).
* (S)-2-Acetolactate => (R)-2,3-Dihydroxy-3-methylbutanoate. (R)-2,3-Dihydroxy-3-methylbutanoate + NADP+ <=> (S)-2-Acetolactate + NADPH + H+ (R04439, EC 1.1.1.86). Catalysed by ketol-acid reductoisomerase: ilvC (G5V57_31720).
* (R)-2,3-Dihydroxy-3-methylbutanoate => 3-Methyl-2-oxobutanoic acid. (R)-2,3-Dihydroxy-3-methylbutanoate <=> 3-Methyl-2-oxobutanoic acid + H2O (R04441, EC 4.2.1.9). Catalysed by dihydroxy-acid dehydratase: ilvD (G5V57_27985), ilvD (G5V57_29250).
* Pantetheine => Pantetheine 4'-phosphate. ATP + Pantetheine <=> ADP + Pantetheine 4'-phosphate (R02971, EC 2.7.1.33). Catalysed by type I pantothenate kinase: G5V57_11115.
* N-((R)-Pantothenoyl)-L-cysteine => (R)-4'-Phosphopantothenoyl-L-cysteine. ATP + N-((R)-Pantothenoyl)-L-cysteine <=> ADP + (R)-4'-Phosphopantothenoyl-L-cysteine (R04391, EC 2.7.1.33). Catalysed by type I pantothenate kinase: G5V57_11115.

Modules complete in this genome
* Valine/isoleucine biosynthesis, pyruvate => valine / 2-oxobutanoate => isoleucine (M00019)
* Pyrimidine degradation, uracil => beta-alanine, thymine => 3-aminoisobutanoate (M00046)
* Coenzyme A biosynthesis, pantothenate => CoA (M00120)
